Organism: Schizosaccharomyces pombe

Inferred computationally, by protein orthology, from the curated human pathway; names of forms and residue numbers follow that pathway's proteins.

Steps (the source gives no order):

1. ALDH1A1 oxidises GA to DGA
Reaction: H2O + GA + NAD → 2 H+ + NADH + DGA
Location: cytosol
Catalyst: ALDH1A1 tetramer, aldehyde dehydrogenase (NAD+) activity (EC 1.2.1.3)
Where:
  GA = D-glyceraldehyde
  DGA = D-glycerate
  ALDH1A1 tetramer = complex of 4 ALDH1A1 (SPAC9E9.09c)
PMID: 23444097

2. ATP + D-glyceraldehyde => ADP + D-glyceraldehyde 3-phosphate
Reaction: GA + ATP → ADP + GA3P
Location: cytosol
Catalyst: TKFC:2Mg2+ dimer, triokinase activity (EC 2.7.1.28)
Where:
  GA3P = D-glyceraldehyde 3-phosphate(2-)
  TKFC:2Mg2+ dimer = complex of 4 Mg2+, 2 TKFC (dak2)
PMID: 16289032, 13093749, 24569995, 24289155, 4688871, 22098443
Leads on, in another pathway, to: GADPH tetramer dehydrogenates GA3P

Members (2): SPAC9E9.09c, dak2

These steps make up the pathway: Fructose catabolism
Reactome R-SPO-70350; GO: obsolete fructose catabolic process to hydroxyacetone phosphate and glyceraldehyde-3-phosphate (GO:0061624)

Part of: Fructose metabolism

PMID: 5823111, 8213607